# Nucleotide excision repair - Vescimonas fastidiosa
KEGG pathway vfa03420
Organism: Vescimonas fastidiosa (Prokaryotes > Bacteria > Clostridia > Vescimonas)
Genes are placed on KEGG's reference pathway by orthology. The organism may not use every step.
Class: Genetic Information Processing > Replication and repair

## Genes
- mfd (MM35RIKEN_13630): transcription-repair-coupling factor [K03723; EC 5.6.2.4]
- uvrA (MM35RIKEN_11390): UvrABC system protein [K03701]
- uvrB (MM35RIKEN_11450): UvrABC system protein [K03702]
- uvrC (MM35RIKEN_18210): UvrABC system protein [K03703]
